A KEGG organism pathway
Organism: Vibrio natriegens (Prokaryotes > Bacteria > other Gammaproteobacteria > Vibrio)
Genes are placed on KEGG's reference pathway by orthology. The organism may not use every step.
Only part of this genome's gene assignments is listed here.

Reaction sequence 1 (genes listed for only part of it)
(1) L-Glutamate => 4-Aminobutanoate. Reaction R00261.
(2) 4-Aminobutanoate <=> Succinate semialdehyde. 4-Aminobutanoate + 2-Oxoglutarate <=> Succinate semialdehyde + L-Glutamate (R01648, EC 2.6.1.19). Catalysed by 4-aminobutyrate aminotransferase / (S)-3-amino-2-methylpropionate transaminase / 5-aminovalerate transaminase: PN96_05015, PN96_22200, PN96_22895. Alternatively: 4-Aminobutanoate + Pyruvate <=> Succinate semialdehyde + L-Alanine (R10178, EC 2.6.1.96). Catalysed by 4-aminobutyrate---pyruvate transaminase: PN96_21685.
(3) Succinate semialdehyde => Succinate. Succinate semialdehyde + NAD+ + H2O <=> Succinate + NADH + H+ (R00713, EC 1.2.1.16). Catalysed by succinate-semialdehyde dehydrogenase / glutarate-semialdehyde dehydrogenase: gabD (PN96_05010), gabD (PN96_22225), gabD (PN96_22900). Alternatively: Succinate semialdehyde + NADP+ + H2O <=> Succinate + NADPH + H+ (R00714, EC 1.2.1.16, 1.2.1.79). Catalysed by succinate-semialdehyde dehydrogenase / glutarate-semialdehyde dehydrogenase: gabD.

Further reactions
L-Glutamate <=> Ammonia + 2-Oxoglutarate. L-Glutamate + NAD+ + H2O <=> 2-Oxoglutarate + Ammonia + NADH + H+ (R00243, EC 1.4.1.2). Catalysed by glutamate dehydrogenase: PN96_05600.
L-Glutamate <=> Ammonia + 2-Oxoglutarate. L-Glutamate + NADP+ + H2O <=> 2-Oxoglutarate + Ammonia + NADPH + H+ (R00248, EC 1.4.1.13). Catalysed by glutamate synthase (NADPH) large chain: PN96_11095, gltB (PN96_11105); glutamate synthase (NADPH) small chain: gltD (PN96_11100), PN96_11110.
L-Glutamine + 2-Oxoglutarate => L-Glutamate. 2 L-Glutamate + NADP+ <=> L-Glutamine + 2-Oxoglutarate + NADPH + H+ (R00114, EC 1.4.1.13). Catalysed by glutamate synthase (NADPH) large chain: PN96_11095, gltB; glutamate synthase (NADPH) small chain: gltD, PN96_11110.
L-Glutamate => L-Glutamine. ATP + L-Glutamate + Ammonia <=> ADP + Orthophosphate + L-Glutamine (R00253, EC 6.3.1.2). Catalysed by glutamine synthetase: PN96_08675, PN96_08680, glnA (PN96_12760).
L-Glutamine => Ammonia + L-Glutamate. L-Glutamine + H2O <=> L-Glutamate + Ammonia (R00256, EC 3.5.1.2, 6.3.5.5). Catalysed by glutaminase: PN96_00795; carbamoyl-phosphate synthase large subunit: carB (PN96_11150); carbamoyl-phosphate synthase small subunit: PN96_11155.
L-Glutamine => Carbamoyl phosphate. 2 ATP + L-Glutamine + HCO3- + H2O <=> 2 ADP + Orthophosphate + L-Glutamate + Carbamoyl phosphate (R00575, EC 6.3.5.5). Catalysed by carbamoyl-phosphate synthase large subunit: carB; carbamoyl-phosphate synthase small subunit: PN96_11155.
L-Glutamine => D-Glucosamine 6-phosphate. L-Glutamine + D-Fructose 6-phosphate <=> L-Glutamate + D-Glucosamine 6-phosphate (R00768, EC 2.6.1.16). Catalysed by glutamine---fructose-6-phosphate transaminase (isomerizing): PN96_11545.
L-Glutamine => 5-Phosphoribosylamine. 5-Phosphoribosylamine + Diphosphate + L-Glutamate <=> L-Glutamine + 5-Phospho-alpha-D-ribose 1-diphosphate + H2O (R01072, EC 2.4.2.14). Catalysed by amidophosphoribosyltransferase: PN96_02935.
(S)-1-Pyrroline-5-carboxylate <=> L-Glutamate. (S)-1-Pyrroline-5-carboxylate + NAD+ + 2 H2O <=> L-Glutamate + NADH + H+ (R00707, EC 1.2.1.88). Catalysed by RHH-type transcriptional regulator, proline utilization regulon repressor / proline dehydrogenase / delta 1-pyrroline-5-carboxylate dehydrogenase: PN96_16180, PN96_19485.
(S)-1-Pyrroline-5-carboxylate <=> L-Glutamate. (S)-1-Pyrroline-5-carboxylate + NADP+ + 2 H2O <=> L-Glutamate + NADPH + H+ (R00708, EC 1.2.1.88). Catalysed by RHH-type transcriptional regulator, proline utilization regulon repressor / proline dehydrogenase / delta 1-pyrroline-5-carboxylate dehydrogenase: PN96_16180, PN96_19485.
L-Alanine <=> Pyruvate. L-Alanine + 2-Oxoglutarate <=> Pyruvate + L-Glutamate (R00258, EC 2.6.1.2). Catalysed by alanine-synthesizing transaminase: PN96_08920.
Pyruvate => L-Alanine. L-Alanine + NAD+ + H2O <=> Pyruvate + Ammonia + NADH + H+ (R00396, EC 1.4.1.1). Catalysed by alanine dehydrogenase: PN96_07945.
L-Alanine => Pyruvate. L-Alanine + Glyoxylate <=> Pyruvate + Glycine (R00369, EC 2.6.1.44). Catalysed by alanine-glyoxylate transaminase / serine-glyoxylate transaminase / serine-pyruvate transaminase: PN96_00275.
L-Aspartate <=> Oxaloacetate. L-Aspartate + 2-Oxoglutarate <=> Oxaloacetate + L-Glutamate (R00355, EC 2.6.1.1). Catalysed by aspartate aminotransferase: PN96_20475.
L-Aspartate => Oxaloacetate. L-Aspartate + H2O + Oxygen <=> Oxaloacetate + Ammonia + Hydrogen peroxide (R00357, EC 1.4.3.16). Catalysed by L-aspartate oxidase: PN96_00990.
L-Asparagine => L-Aspartate. L-Asparagine + H2O <=> L-Aspartate + Ammonia (R00485, EC 3.5.1.1). Catalysed by L-asparaginase: ansA (PN96_03050); L-asparaginase / beta-aspartyl-peptidase: PN96_04945, PN96_14690.
L-Aspartate => Fumarate. L-Aspartate <=> Fumarate + Ammonia (R00490, EC 4.3.1.1). Catalysed by aspartate ammonia-lyase: aspA (PN96_14275), aspA (PN96_19470).
L-Aspartate <=> L-Asparagine. ATP + L-Aspartate + L-Glutamine + H2O <=> AMP + Diphosphate + L-Asparagine + L-Glutamate (R00578, EC 6.3.5.4). Catalysed by asparagine synthase (glutamine-hydrolysing): asnB (PN96_09380).
L-Aspartate => N6-(1,2-Dicarboxyethyl)-AMP. GTP + IMP + L-Aspartate <=> GDP + Orthophosphate + N6-(1,2-Dicarboxyethyl)-AMP (R01135, EC 6.3.4.4). Catalysed by adenylosuccinate synthase: PN96_14575, PN96_17475.
N6-(1,2-Dicarboxyethyl)-AMP => Fumarate. N6-(1,2-Dicarboxyethyl)-AMP <=> Fumarate + AMP (R01083, EC 4.3.2.2). Catalysed by adenylosuccinate lyase: PN96_07845.
L-Aspartate => N-Carbamoyl-L-aspartate. Carbamoyl phosphate + L-Aspartate <=> Orthophosphate + N-Carbamoyl-L-aspartate (R01397, EC 2.1.3.2). Catalysed by aspartate carbamoyltransferase catalytic subunit: PN96_00570; aspartate carbamoyltransferase regulatory subunit: PN96_00565.
L-Aspartate => N-(L-Arginino)succinate. ATP + L-Citrulline + L-Aspartate <=> AMP + Diphosphate + N-(L-Arginino)succinate (R01954, EC 6.3.4.5). Catalysed by argininosuccinate synthase: PN96_14805.
N-(L-Arginino)succinate => Fumarate. N-(L-Arginino)succinate <=> Fumarate + L-Arginine (R01086, EC 4.3.2.1). Catalysed by argininosuccinate lyase / amino-acid N-acetyltransferase: PN96_14810.

This pathway is Alanine, aspartate and glutamate metabolism - Vibrio natriegens.
KEGG pathway vna00250
Class: Metabolism > Amino acid metabolism
